Methionine Metabolism in Aquimonas voraii DSM 16957
Subsystem of EMBL GEMs Aquimonas voraii DSM 16957, a genome-scale metabolic model of Aquimonas voraii DSM 16957. It holds 16 reactions and 13 genes.
The model file names no subsystems; reactions are grouped by the subsystem or pathway that their identifiers have in BiGG, VMH, KEGG or MetaCyc, so a group may be only a fragment of its pathway.

reaction | equation | compartment | EC | gene rule | PMID
Homoserine O trans acetylase | Acetyl-CoA + L-Homoserine <-> CoA + O Acetyl L homoserine | cytosol | 2.3.1.31 | WP_091243160.1 | -
O acetylhomoserine  thiol  lyase | Hydrogen sulfide + O Acetyl L homoserine -> Acetate + H+ + L-Homocysteine | cytosol | 2.5.1.49 | WP_091244118.1 | -
Adenosylhomocysteinase | S-Adenosyl-L-homocysteine + H2O <-> Adenosine + L-Homocysteine | cytosol | 3.3.1.1 | WP_091240013.1 | -
Cystathionine beta synthase | L-Homocysteine + L-Serine -> L-Cystathionine + H2O | cytosol | 4.2.1.22 | WP_091246028.1 | -
Cystathionine g lyase | L-Cystathionine + H2O -> 2-Oxobutanoate + L-Cysteine + Ammonium | cytosol | 4.4.1.1 | WP_091241440.1 | -
O-succinylhomoserine lyase (L-cysteine) | L-Cysteine + O-Succinyl-L-homoserine -> L-Cystathionine + H+ + Succinate | cytosol | 2.5.1.48 | WP_091241849.1 | -
Methionine synthase | 5-Methyltetrahydrofolate + L-Homocysteine -> H+ + L-Methionine + 5,6,7,8-Tetrahydrofolate | cytosol | 2.1.1.13 | WP_091239338.1 | -
Methionine adenosyltransferase | ATP + H2O + L-Methionine -> S-Adenosyl-L-methionine + Phosphate + Diphosphate | cytosol | 2.5.1.6 | WP_091243768.1 | -
Cytosine 5 methyltransferase | S-Adenosyl-L-methionine + Cytosine <-> S-Adenosyl-L-homocysteine + H+ + 5-Methylcytosine | cytosol | 2.1.1.37 | - | -
Methionine g lyase | H2O + L-Methionine -> 2-Oxobutanoate + Ammonium + Methanethiol | cytosol | 4.4.1.11 | WP_091245765.1 | -
Methionine oxidation (spontaneous) | Hydrogen peroxide + L-Methionine -> H2O + L-Methionine Sulfoxide | cytosol | - | none (spontaneous) | -
L-methionine-S-oxide reductase | L-Methionine Sulfoxide + Reduced thioredoxin -> H2O + L-Methionine + Oxidized thioredoxin | cytosol | 1.8.4.14 | WP_091243499.1 | -
Methionine oxidation 2 (spontaneous) | Hydrogen peroxide + L-Methionine -> H2O + L-methionine-R-sulfoxide | cytosol | - | none (spontaneous) | -
L-methionine-R-sulfoxide reductase | L-methionine-R-sulfoxide + Reduced thioredoxin -> H2O + L-Methionine + Oxidized thioredoxin | cytosol | 1.8.4.14 | WP_091243497.1 or (WP_091240887.1 and WP_091243497.1) or (WP_091241374.1 and WP_091243497.1) | -
METS | 5-Methyltetrahydrofolate + L-Homocysteine -> L-Methionine + 5,6,7,8-Tetrahydrofolate | cytosol | 2.1.1.13 | WP_091239338.1 | -
Homoserine O-succinyltransferase | L-Homoserine + Succinyl-CoA -> CoA + O-Succinyl-L-homoserine | cytosol | 2.3.1.46 | - | -